# RNA polymerase - Mycolicibacterium monacense
KEGG pathway mmon03020
Organism: Mycolicibacterium monacense (Prokaryotes > Bacteria > Actinomycetota > Mycolicibacterium)
Genes are placed on KEGG's reference pathway by orthology. The organism may not use every step.
Class: Genetic Information Processing > Transcription

[Genes]
- EWR22_05230: DNA-directed RNA polymerase subunit beta [K03043; EC 2.7.7.6]
- EWR22_05235: DNA-directed RNA polymerase subunit beta' [K03046; EC 2.7.7.6]
- EWR22_05945: DNA-directed RNA polymerase subunit alpha [K03040; EC 2.7.7.6]
- EWR22_12075: DNA-directed RNA polymerase subunit omega [K03060; EC 2.7.7.6]
